One subsystem of Chaetoceros_gracilis_photo (zimmermann-kogadeeva-group/Practical_Metabolic_modelling), a genome-scale metabolic model of Chaetoceros neogracilis: 1121 reactions and 6 genes (part 5 of 10).
The model file names no subsystems; reactions are grouped by the subsystem or pathway that their identifiers have in BiGG, VMH, KEGG or MetaCyc, so a group may be only a fragment of its pathway.

455. Phospholipid: diacylglycerol acyltransferase (16:1(9Z)/20:5(5Z,8Z,11Z,14Z,17Z)/20:4(5Z,8Z,11Z,14Z))
   1,2-Diacyl-sn-glycerol(16:1(9Z)/20:5(5Z,8Z,11Z,14Z,17Z)) + Phosphatidylethanolamine(16:0/20:4(5Z,8Z,11Z,14Z)) => 1-Acyl-sn-glycero-3-phosphoethanolamine (n-C16:0) + Triacylglycerol (16:1(9Z)/20:5(5Z,8Z,11Z,14Z,17Z)/20:4(5Z,8Z,11Z,14Z))  (cytosol)
   Genes: g815_t1

456. Phospholipid: diacylglycerol acyltransferase (16:1(9Z)/20:5(5Z,8Z,11Z,14Z,17Z)/20:4(5Z,8Z,11Z,14Z))
   1,2-Diacyl-sn-glycerol(16:1(9Z)/20:5(5Z,8Z,11Z,14Z,17Z)) + Phosphatidylethanolamine(16:1(9Z)/20:4(5Z,8Z,11Z,14Z)) => 1-Acyl-sn-glycero-3-phosphoethanolamine (n-C16:1) + Triacylglycerol (16:1(9Z)/20:5(5Z,8Z,11Z,14Z,17Z)/20:4(5Z,8Z,11Z,14Z))  (cytosol)
   Genes: g815_t1

457. Phospholipid: diacylglycerol acyltransferase (16:1(9Z)/20:5(5Z,8Z,11Z,14Z,17Z)/18:2(9Z,12Z))
   1,2-Diacyl-sn-glycerol(16:1(9Z)/20:5(5Z,8Z,11Z,14Z,17Z)) + Phosphatidylethanolamine(16:1(9Z)/18:2(9Z,12Z)) => 1-Acyl-sn-glycero-3-phosphoethanolamine (n-C16:1) + Triacylglycerol (16:1(9Z)/20:5(5Z,8Z,11Z,14Z,17Z)/18:2(9Z,12Z))  (cytosol)
   Genes: g815_t1

458. Phospholipid: diacylglycerol acyltransferase (16:1(9Z)/20:5(5Z,8Z,11Z,14Z,17Z)/18:2(9Z,12Z))
   1,2-Diacyl-sn-glycerol(16:1(9Z)/20:5(5Z,8Z,11Z,14Z,17Z)) + Phosphatidylethanolamine(18:2(9Z,12Z)/18:2(9Z,12Z)) => 1-18:2(9Z,12Z)-2-lysophosphatidylethanolamine + Triacylglycerol (16:1(9Z)/20:5(5Z,8Z,11Z,14Z,17Z)/18:2(9Z,12Z))  (cytosol)
   Genes: g815_t1

459. Phospholipid: diacylglycerol acyltransferase (16:1(9Z)/20:5(5Z,8Z,11Z,14Z,17Z)/18:2(9Z,12Z))
   1,2-Diacyl-sn-glycerol(16:1(9Z)/20:5(5Z,8Z,11Z,14Z,17Z)) + Phosphatidylethanolamine(18:1(9Z)/18:2(9Z,12Z)) => 1-Acyl-sn-glycero-3-phosphoethanolamine (n-C18:1) + Triacylglycerol (16:1(9Z)/20:5(5Z,8Z,11Z,14Z,17Z)/18:2(9Z,12Z))  (cytosol)
   Genes: g815_t1

460. Phospholipid: diacylglycerol acyltransferase (16:1(9Z)/20:5(5Z,8Z,11Z,14Z,17Z)/18:2(9Z,12Z))
   1,2-Diacyl-sn-glycerol(16:1(9Z)/20:5(5Z,8Z,11Z,14Z,17Z)) + Phosphatidylethanolamine(22:6(4Z,7Z,10Z,13Z,16Z,19Z)/18:2(9Z,12Z)) => 1-22:6(4Z,7Z,10Z,13Z,16Z,19Z)-2-lysophosphatidylethanolamine + Triacylglycerol (16:1(9Z)/20:5(5Z,8Z,11Z,14Z,17Z)/18:2(9Z,12Z))  (cytosol)
   Genes: g815_t1

461. Phospholipid: diacylglycerol acyltransferase (16:1(9Z)/20:5(5Z,8Z,11Z,14Z,17Z)/20:4(5Z,8Z,11Z,14Z))
   1,2-Diacyl-sn-glycerol(16:1(9Z)/20:5(5Z,8Z,11Z,14Z,17Z)) + Phosphatidylethanolamine(18:2(9Z,12Z)/20:4(5Z,8Z,11Z,14Z)) => 1-18:2(9Z,12Z)-2-lysophosphatidylethanolamine + Triacylglycerol (16:1(9Z)/20:5(5Z,8Z,11Z,14Z,17Z)/20:4(5Z,8Z,11Z,14Z))  (cytosol)
   Genes: g815_t1

462. Phospholipid: diacylglycerol acyltransferase (22:6(4Z,7Z,10Z,13Z,16Z,19Z)/20:5(5Z,8Z,11Z,14Z,17Z)/22:6(4Z,7Z,10Z,13Z,16Z,19Z))
   1,2-Diacyl-sn-glycerol(22:6(4Z,7Z,10Z,13Z,16Z,19Z)/20:5(5Z,8Z,11Z,14Z,17Z)) + Phosphatidylcholine(18:1(9Z)/22:6(4Z,7Z,10Z,13Z,16Z,19Z)) => 1-18:1(9Z)-2-lysophosphatidylcholine + Triacylglycerol (22:6(4Z,7Z,10Z,13Z,16Z,19Z)/20:5(5Z,8Z,11Z,14Z,17Z)/22:6(4Z,7Z,10Z,13Z,16Z,19Z))  (cytosol)
   Genes: g815_t1

463. Phospholipid: diacylglycerol acyltransferase (16:1(9Z)/20:5(5Z,8Z,11Z,14Z,17Z)/20:4(5Z,8Z,11Z,14Z))
   1,2-Diacyl-sn-glycerol(16:1(9Z)/20:5(5Z,8Z,11Z,14Z,17Z)) + Phosphatidylethanolamine(18:1(9Z)/20:4(5Z,8Z,11Z,14Z)) => 1-Acyl-sn-glycero-3-phosphoethanolamine (n-C18:1) + Triacylglycerol (16:1(9Z)/20:5(5Z,8Z,11Z,14Z,17Z)/20:4(5Z,8Z,11Z,14Z))  (cytosol)
   Genes: g815_t1

464. Phospholipid: diacylglycerol acyltransferase (16:1(9Z)/20:5(5Z,8Z,11Z,14Z,17Z)/18:1(9Z))
   1,2-Diacyl-sn-glycerol(16:1(9Z)/20:5(5Z,8Z,11Z,14Z,17Z)) + Phosphatidylcholine(14:0/18:1(9Z)) => 1-14:0-2-lysophosphatidylcholine + Triacylglycerol (16:1(9Z)/20:5(5Z,8Z,11Z,14Z,17Z)/18:1(9Z))  (cytosol)
   Genes: g815_t1

465. Phospholipid: diacylglycerol acyltransferase (16:1(9Z)/20:5(5Z,8Z,11Z,14Z,17Z)/18:1(9Z))
   1,2-Diacyl-sn-glycerol(16:1(9Z)/20:5(5Z,8Z,11Z,14Z,17Z)) + Phosphatidylcholine(16:0/18:1(9Z)) => 1-16:0-2-lysophosphatidylcholine + Triacylglycerol (16:1(9Z)/20:5(5Z,8Z,11Z,14Z,17Z)/18:1(9Z))  (cytosol)
   Genes: g815_t1

466. Phospholipid: diacylglycerol acyltransferase (16:1(9Z)/20:5(5Z,8Z,11Z,14Z,17Z)/18:1(9Z))
   1,2-Diacyl-sn-glycerol(16:1(9Z)/20:5(5Z,8Z,11Z,14Z,17Z)) + Phosphatidylcholine(18:0/18:1(9Z)) => 1-18:0-2-lysophosphatidylcholine + Triacylglycerol (16:1(9Z)/20:5(5Z,8Z,11Z,14Z,17Z)/18:1(9Z))  (cytosol)
   Genes: g815_t1

467. Phospholipid: diacylglycerol acyltransferase (16:1(9Z)/20:5(5Z,8Z,11Z,14Z,17Z)/20:4(5Z,8Z,11Z,14Z))
   1,2-Diacyl-sn-glycerol(16:1(9Z)/20:5(5Z,8Z,11Z,14Z,17Z)) + Phosphatidylethanolamine(22:6(4Z,7Z,10Z,13Z,16Z,19Z)/20:4(5Z,8Z,11Z,14Z)) => 1-22:6(4Z,7Z,10Z,13Z,16Z,19Z)-2-lysophosphatidylethanolamine + Triacylglycerol (16:1(9Z)/20:5(5Z,8Z,11Z,14Z,17Z)/20:4(5Z,8Z,11Z,14Z))  (cytosol)
   Genes: g815_t1

468. Phospholipid: diacylglycerol acyltransferase (16:1(9Z)/20:5(5Z,8Z,11Z,14Z,17Z)/18:1(9Z))
   1,2-Diacyl-sn-glycerol(16:1(9Z)/20:5(5Z,8Z,11Z,14Z,17Z)) + Phosphatidylcholine(18:1(9Z)/18:1(9Z)) => 1-18:1(9Z)-2-lysophosphatidylcholine + Triacylglycerol (16:1(9Z)/20:5(5Z,8Z,11Z,14Z,17Z)/18:1(9Z))  (cytosol)
   Genes: g815_t1

469. Phospholipid: diacylglycerol acyltransferase (16:1(9Z)/20:5(5Z,8Z,11Z,14Z,17Z)/22:6(4Z,7Z,10Z,13Z,16Z,19Z))
   1,2-Diacyl-sn-glycerol(16:1(9Z)/20:5(5Z,8Z,11Z,14Z,17Z)) + Phosphatidylcholine(14:0/22:6(4Z,7Z,10Z,13Z,16Z,19Z)) => 1-14:0-2-lysophosphatidylcholine + Triacylglycerol (16:1(9Z)/20:5(5Z,8Z,11Z,14Z,17Z)/22:6(4Z,7Z,10Z,13Z,16Z,19Z))  (cytosol)
   Genes: g815_t1

470. Phospholipid: diacylglycerol acyltransferase (16:1(9Z)/20:5(5Z,8Z,11Z,14Z,17Z)/22:6(4Z,7Z,10Z,13Z,16Z,19Z))
   1,2-Diacyl-sn-glycerol(16:1(9Z)/20:5(5Z,8Z,11Z,14Z,17Z)) + Phosphatidylcholine(16:0/22:6(4Z,7Z,10Z,13Z,16Z,19Z)) => 1-16:0-2-lysophosphatidylcholine + Triacylglycerol (16:1(9Z)/20:5(5Z,8Z,11Z,14Z,17Z)/22:6(4Z,7Z,10Z,13Z,16Z,19Z))  (cytosol)
   Genes: g815_t1

471. Phospholipid: diacylglycerol acyltransferase (16:1(9Z)/20:5(5Z,8Z,11Z,14Z,17Z)/18:1(9Z))
   1,2-Diacyl-sn-glycerol(16:1(9Z)/20:5(5Z,8Z,11Z,14Z,17Z)) + Phosphatidylcholine(22:6(4Z,7Z,10Z,13Z,16Z,19Z)/18:1(9Z)) => 1-22:6(4Z,7Z,10Z,13Z,16Z,19Z)-2-lysophosphatidylcholine + Triacylglycerol (16:1(9Z)/20:5(5Z,8Z,11Z,14Z,17Z)/18:1(9Z))  (cytosol)
   Genes: g815_t1

472. Phospholipid: diacylglycerol acyltransferase (16:1(9Z)/20:5(5Z,8Z,11Z,14Z,17Z)/22:6(4Z,7Z,10Z,13Z,16Z,19Z))
   1,2-Diacyl-sn-glycerol(16:1(9Z)/20:5(5Z,8Z,11Z,14Z,17Z)) + Phosphatidylcholine(18:0/22:6(4Z,7Z,10Z,13Z,16Z,19Z)) => 1-18:0-2-lysophosphatidylcholine + Triacylglycerol (16:1(9Z)/20:5(5Z,8Z,11Z,14Z,17Z)/22:6(4Z,7Z,10Z,13Z,16Z,19Z))  (cytosol)
   Genes: g815_t1

473. Phospholipid: diacylglycerol acyltransferase (16:1(9Z)/20:5(5Z,8Z,11Z,14Z,17Z)/22:6(4Z,7Z,10Z,13Z,16Z,19Z))
   1,2-Diacyl-sn-glycerol(16:1(9Z)/20:5(5Z,8Z,11Z,14Z,17Z)) + Phosphatidylcholine(18:1(9Z)/22:6(4Z,7Z,10Z,13Z,16Z,19Z)) => 1-18:1(9Z)-2-lysophosphatidylcholine + Triacylglycerol (16:1(9Z)/20:5(5Z,8Z,11Z,14Z,17Z)/22:6(4Z,7Z,10Z,13Z,16Z,19Z))  (cytosol)
   Genes: g815_t1

474. Phospholipid: diacylglycerol acyltransferase (16:1(9Z)/20:5(5Z,8Z,11Z,14Z,17Z)/18:1(9Z))
   1,2-Diacyl-sn-glycerol(16:1(9Z)/20:5(5Z,8Z,11Z,14Z,17Z)) + Phosphatidylethanolamine(14:0/18:1(9Z)) => 1-Acyl-sn-glycero-3-phosphoethanolamine (n-C14:0) + Triacylglycerol (16:1(9Z)/20:5(5Z,8Z,11Z,14Z,17Z)/18:1(9Z))  (cytosol)
   Genes: g815_t1

475. Phospholipid: diacylglycerol acyltransferase (16:1(9Z)/20:5(5Z,8Z,11Z,14Z,17Z)/18:1(9Z))
   1,2-Diacyl-sn-glycerol(16:1(9Z)/20:5(5Z,8Z,11Z,14Z,17Z)) + Phosphatidylethanolamine(16:0/18:1(9Z)) => 1-Acyl-sn-glycero-3-phosphoethanolamine (n-C16:0) + Triacylglycerol (16:1(9Z)/20:5(5Z,8Z,11Z,14Z,17Z)/18:1(9Z))  (cytosol)
   Genes: g815_t1

476. Phospholipid: diacylglycerol acyltransferase (16:1(9Z)/20:5(5Z,8Z,11Z,14Z,17Z)/18:1(9Z))
   1,2-Diacyl-sn-glycerol(16:1(9Z)/20:5(5Z,8Z,11Z,14Z,17Z)) + Phosphatidylethanolamine(16:1(9Z)/18:1(9Z)) => 1-Acyl-sn-glycero-3-phosphoethanolamine (n-C16:1) + Triacylglycerol (16:1(9Z)/20:5(5Z,8Z,11Z,14Z,17Z)/18:1(9Z))  (cytosol)
   Genes: g815_t1

477. Phospholipid: diacylglycerol acyltransferase (16:1(9Z)/20:5(5Z,8Z,11Z,14Z,17Z)/22:6(4Z,7Z,10Z,13Z,16Z,19Z))
   1,2-Diacyl-sn-glycerol(16:1(9Z)/20:5(5Z,8Z,11Z,14Z,17Z)) + Phosphatidylcholine(22:6(4Z,7Z,10Z,13Z,16Z,19Z)/22:6(4Z,7Z,10Z,13Z,16Z,19Z)) => 1-22:6(4Z,7Z,10Z,13Z,16Z,19Z)-2-lysophosphatidylcholine + Triacylglycerol (16:1(9Z)/20:5(5Z,8Z,11Z,14Z,17Z)/22:6(4Z,7Z,10Z,13Z,16Z,19Z))  (cytosol)
   Genes: g815_t1

478. Phospholipid: diacylglycerol acyltransferase (16:1(9Z)/20:5(5Z,8Z,11Z,14Z,17Z)/22:6(4Z,7Z,10Z,13Z,16Z,19Z))
   1,2-Diacyl-sn-glycerol(16:1(9Z)/20:5(5Z,8Z,11Z,14Z,17Z)) + Phosphatidylethanolamine(14:0/22:6(4Z,7Z,10Z,13Z,16Z,19Z)) => 1-Acyl-sn-glycero-3-phosphoethanolamine (n-C14:0) + Triacylglycerol (16:1(9Z)/20:5(5Z,8Z,11Z,14Z,17Z)/22:6(4Z,7Z,10Z,13Z,16Z,19Z))  (cytosol)
   Genes: g815_t1

479. Phospholipid: diacylglycerol acyltransferase (16:1(9Z)/20:5(5Z,8Z,11Z,14Z,17Z)/22:6(4Z,7Z,10Z,13Z,16Z,19Z))
   1,2-Diacyl-sn-glycerol(16:1(9Z)/20:5(5Z,8Z,11Z,14Z,17Z)) + Phosphatidylethanolamine(16:0/22:6(4Z,7Z,10Z,13Z,16Z,19Z)) => 1-Acyl-sn-glycero-3-phosphoethanolamine (n-C16:0) + Triacylglycerol (16:1(9Z)/20:5(5Z,8Z,11Z,14Z,17Z)/22:6(4Z,7Z,10Z,13Z,16Z,19Z))  (cytosol)
   Genes: g815_t1

480. Phospholipid: diacylglycerol acyltransferase (16:1(9Z)/20:5(5Z,8Z,11Z,14Z,17Z)/22:6(4Z,7Z,10Z,13Z,16Z,19Z))
   1,2-Diacyl-sn-glycerol(16:1(9Z)/20:5(5Z,8Z,11Z,14Z,17Z)) + Phosphatidylethanolamine(16:1(9Z)/22:6(4Z,7Z,10Z,13Z,16Z,19Z)) => 1-Acyl-sn-glycero-3-phosphoethanolamine (n-C16:1) + Triacylglycerol (16:1(9Z)/20:5(5Z,8Z,11Z,14Z,17Z)/22:6(4Z,7Z,10Z,13Z,16Z,19Z))  (cytosol)
   Genes: g815_t1

481. Phospholipid: diacylglycerol acyltransferase (16:1(9Z)/20:5(5Z,8Z,11Z,14Z,17Z)/18:1(9Z))
   1,2-Diacyl-sn-glycerol(16:1(9Z)/20:5(5Z,8Z,11Z,14Z,17Z)) + Phosphatidylethanolamine(18:1(9Z)/18:1(9Z)) => 1-Acyl-sn-glycero-3-phosphoethanolamine (n-C18:1) + Triacylglycerol (16:1(9Z)/20:5(5Z,8Z,11Z,14Z,17Z)/18:1(9Z))  (cytosol)
   Genes: g815_t1

482. Phospholipid: diacylglycerol acyltransferase (16:1(9Z)/20:5(5Z,8Z,11Z,14Z,17Z)/18:1(9Z))
   1,2-Diacyl-sn-glycerol(16:1(9Z)/20:5(5Z,8Z,11Z,14Z,17Z)) + Phosphatidylethanolamine(22:6(4Z,7Z,10Z,13Z,16Z,19Z)/18:1(9Z)) => 1-22:6(4Z,7Z,10Z,13Z,16Z,19Z)-2-lysophosphatidylethanolamine + Triacylglycerol (16:1(9Z)/20:5(5Z,8Z,11Z,14Z,17Z)/18:1(9Z))  (cytosol)
   Genes: g815_t1

483. Phospholipid: diacylglycerol acyltransferase (22:6(4Z,7Z,10Z,13Z,16Z,19Z)/20:5(5Z,8Z,11Z,14Z,17Z)/22:6(4Z,7Z,10Z,13Z,16Z,19Z))
   1,2-Diacyl-sn-glycerol(22:6(4Z,7Z,10Z,13Z,16Z,19Z)/20:5(5Z,8Z,11Z,14Z,17Z)) + Phosphatidylcholine(22:6(4Z,7Z,10Z,13Z,16Z,19Z)/22:6(4Z,7Z,10Z,13Z,16Z,19Z)) => 1-22:6(4Z,7Z,10Z,13Z,16Z,19Z)-2-lysophosphatidylcholine + Triacylglycerol (22:6(4Z,7Z,10Z,13Z,16Z,19Z)/20:5(5Z,8Z,11Z,14Z,17Z)/22:6(4Z,7Z,10Z,13Z,16Z,19Z))  (cytosol)
   Genes: g815_t1

484. Phospholipid: diacylglycerol acyltransferase (16:1(9Z)/20:5(5Z,8Z,11Z,14Z,17Z)/22:6(4Z,7Z,10Z,13Z,16Z,19Z))
   1,2-Diacyl-sn-glycerol(16:1(9Z)/20:5(5Z,8Z,11Z,14Z,17Z)) + Phosphatidylethanolamine(18:1(9Z)/22:6(4Z,7Z,10Z,13Z,16Z,19Z)) => 1-Acyl-sn-glycero-3-phosphoethanolamine (n-C18:1) + Triacylglycerol (16:1(9Z)/20:5(5Z,8Z,11Z,14Z,17Z)/22:6(4Z,7Z,10Z,13Z,16Z,19Z))  (cytosol)
   Genes: g815_t1

485. Phospholipid: diacylglycerol acyltransferase (16:1(9Z)/20:5(5Z,8Z,11Z,14Z,17Z)/22:6(4Z,7Z,10Z,13Z,16Z,19Z))
   1,2-Diacyl-sn-glycerol(16:1(9Z)/20:5(5Z,8Z,11Z,14Z,17Z)) + Phosphatidylethanolamine(22:6(4Z,7Z,10Z,13Z,16Z,19Z)/22:6(4Z,7Z,10Z,13Z,16Z,19Z)) => 1-22:6(4Z,7Z,10Z,13Z,16Z,19Z)-2-lysophosphatidylethanolamine + Triacylglycerol (16:1(9Z)/20:5(5Z,8Z,11Z,14Z,17Z)/22:6(4Z,7Z,10Z,13Z,16Z,19Z))  (cytosol)
   Genes: g815_t1

486. Phospholipid: diacylglycerol acyltransferase (16:1(9Z)/20:5(5Z,8Z,11Z,14Z,17Z)/22:6(4Z,7Z,10Z,13Z,16Z,19Z))
   1,2-Diacyl-sn-glycerol(16:1(9Z)/20:5(5Z,8Z,11Z,14Z,17Z)) + Phosphatidylethanolamine(18:2(9Z,12Z)/22:6(4Z,7Z,10Z,13Z,16Z,19Z)) => 1-18:2(9Z,12Z)-2-lysophosphatidylethanolamine + Triacylglycerol (16:1(9Z)/20:5(5Z,8Z,11Z,14Z,17Z)/22:6(4Z,7Z,10Z,13Z,16Z,19Z))  (cytosol)
   Genes: g815_t1

487. Phospholipid: diacylglycerol acyltransferase (16:1(9Z)/20:5(5Z,8Z,11Z,14Z,17Z)/18:2(9Z,12Z))
   1,2-Diacyl-sn-glycerol(16:1(9Z)/20:5(5Z,8Z,11Z,14Z,17Z)) + Phosphatidylcholine(14:0/18:2(9Z,12Z)) => 1-14:0-2-lysophosphatidylcholine + Triacylglycerol (16:1(9Z)/20:5(5Z,8Z,11Z,14Z,17Z)/18:2(9Z,12Z))  (cytosol)
   Genes: g815_t1

488. Phospholipid: diacylglycerol acyltransferase (16:1(9Z)/20:5(5Z,8Z,11Z,14Z,17Z)/18:1(9Z))
   1,2-Diacyl-sn-glycerol(16:1(9Z)/20:5(5Z,8Z,11Z,14Z,17Z)) + Phosphatidylethanolamine(18:2(9Z,12Z)/18:1(9Z)) => 1-18:2(9Z,12Z)-2-lysophosphatidylethanolamine + Triacylglycerol (16:1(9Z)/20:5(5Z,8Z,11Z,14Z,17Z)/18:1(9Z))  (cytosol)
   Genes: g815_t1

489. Phospholipid: diacylglycerol acyltransferase (14:0/20:5(5Z,8Z,11Z,14Z,17Z)/16:1(9Z))
   1,2-Diacyl-sn-glycerol(14:0/20:5(5Z,8Z,11Z,14Z,17Z)) + Phosphatidylcholine(16:1(9Z)/16:1(9Z)) => 1-16:1(9Z)-2-lysophosphatidylcholine + Triacylglycerol (14:0/20:5(5Z,8Z,11Z,14Z,17Z)/16:1(9Z))  (cytosol)
   Genes: g815_t1

490. Phospholipid: diacylglycerol acyltransferase (14:0/20:5(5Z,8Z,11Z,14Z,17Z)/16:1(9Z))
   1,2-Diacyl-sn-glycerol(14:0/20:5(5Z,8Z,11Z,14Z,17Z)) + Phosphatidylcholine(20:5(5Z,8Z,11Z,14Z,17Z)/16:1(9Z)) => 1-20:5(5Z,8Z,11Z,14Z,17Z)-2-lysophosphatidylcholine + Triacylglycerol (14:0/20:5(5Z,8Z,11Z,14Z,17Z)/16:1(9Z))  (cytosol)
   Genes: g815_t1

491. Phospholipid: diacylglycerol acyltransferase (16:1(9Z)/20:5(5Z,8Z,11Z,14Z,17Z)/18:2(9Z,12Z))
   1,2-Diacyl-sn-glycerol(16:1(9Z)/20:5(5Z,8Z,11Z,14Z,17Z)) + Phosphatidylcholine(16:0/18:2(9Z,12Z)) => 1-16:0-2-lysophosphatidylcholine + Triacylglycerol (16:1(9Z)/20:5(5Z,8Z,11Z,14Z,17Z)/18:2(9Z,12Z))  (cytosol)
   Genes: g815_t1

492. Phospholipid: diacylglycerol acyltransferase (16:1(9Z)/20:5(5Z,8Z,11Z,14Z,17Z)/18:2(9Z,12Z))
   1,2-Diacyl-sn-glycerol(16:1(9Z)/20:5(5Z,8Z,11Z,14Z,17Z)) + Phosphatidylcholine(18:0/18:2(9Z,12Z)) => 1-18:0-2-lysophosphatidylcholine + Triacylglycerol (16:1(9Z)/20:5(5Z,8Z,11Z,14Z,17Z)/18:2(9Z,12Z))  (cytosol)
   Genes: g815_t1

493. Phospholipid: diacylglycerol acyltransferase (16:1(9Z)/20:5(5Z,8Z,11Z,14Z,17Z)/18:2(9Z,12Z))
   1,2-Diacyl-sn-glycerol(16:1(9Z)/20:5(5Z,8Z,11Z,14Z,17Z)) + Phosphatidylcholine(18:1(9Z)/18:2(9Z,12Z)) => 1-18:1(9Z)-2-lysophosphatidylcholine + Triacylglycerol (16:1(9Z)/20:5(5Z,8Z,11Z,14Z,17Z)/18:2(9Z,12Z))  (cytosol)
   Genes: g815_t1

494. Phospholipid: diacylglycerol acyltransferase (16:1(9Z)/20:5(5Z,8Z,11Z,14Z,17Z)/18:2(9Z,12Z))
   1,2-Diacyl-sn-glycerol(16:1(9Z)/20:5(5Z,8Z,11Z,14Z,17Z)) + Phosphatidylcholine(22:6(4Z,7Z,10Z,13Z,16Z,19Z)/18:2(9Z,12Z)) => 1-22:6(4Z,7Z,10Z,13Z,16Z,19Z)-2-lysophosphatidylcholine + Triacylglycerol (16:1(9Z)/20:5(5Z,8Z,11Z,14Z,17Z)/18:2(9Z,12Z))  (cytosol)
   Genes: g815_t1

495. Phospholipid: diacylglycerol acyltransferase (16:1(9Z)/20:5(5Z,8Z,11Z,14Z,17Z)/18:2(9Z,12Z))
   1,2-Diacyl-sn-glycerol(16:1(9Z)/20:5(5Z,8Z,11Z,14Z,17Z)) + Phosphatidylethanolamine(14:0/18:2(9Z,12Z)) => 1-Acyl-sn-glycero-3-phosphoethanolamine (n-C14:0) + Triacylglycerol (16:1(9Z)/20:5(5Z,8Z,11Z,14Z,17Z)/18:2(9Z,12Z))  (cytosol)
   Genes: g815_t1

496. Phospholipid: diacylglycerol acyltransferase (16:1(9Z)/20:5(5Z,8Z,11Z,14Z,17Z)/18:2(9Z,12Z))
   1,2-Diacyl-sn-glycerol(16:1(9Z)/20:5(5Z,8Z,11Z,14Z,17Z)) + Phosphatidylethanolamine(16:0/18:2(9Z,12Z)) => 1-Acyl-sn-glycero-3-phosphoethanolamine (n-C16:0) + Triacylglycerol (16:1(9Z)/20:5(5Z,8Z,11Z,14Z,17Z)/18:2(9Z,12Z))  (cytosol)
   Genes: g815_t1

497. Phospholipid: diacylglycerol acyltransferase (22:6(4Z,7Z,10Z,13Z,16Z,19Z)/20:5(5Z,8Z,11Z,14Z,17Z)/22:6(4Z,7Z,10Z,13Z,16Z,19Z))
   1,2-Diacyl-sn-glycerol(22:6(4Z,7Z,10Z,13Z,16Z,19Z)/20:5(5Z,8Z,11Z,14Z,17Z)) + Phosphatidylethanolamine(14:0/22:6(4Z,7Z,10Z,13Z,16Z,19Z)) => 1-Acyl-sn-glycero-3-phosphoethanolamine (n-C14:0) + Triacylglycerol (22:6(4Z,7Z,10Z,13Z,16Z,19Z)/20:5(5Z,8Z,11Z,14Z,17Z)/22:6(4Z,7Z,10Z,13Z,16Z,19Z))  (cytosol)
   Genes: g815_t1

498. Phospholipid: diacylglycerol acyltransferase (22:6(4Z,7Z,10Z,13Z,16Z,19Z)/20:5(5Z,8Z,11Z,14Z,17Z)/22:6(4Z,7Z,10Z,13Z,16Z,19Z))
   1,2-Diacyl-sn-glycerol(22:6(4Z,7Z,10Z,13Z,16Z,19Z)/20:5(5Z,8Z,11Z,14Z,17Z)) + Phosphatidylethanolamine(16:0/22:6(4Z,7Z,10Z,13Z,16Z,19Z)) => 1-Acyl-sn-glycero-3-phosphoethanolamine (n-C16:0) + Triacylglycerol (22:6(4Z,7Z,10Z,13Z,16Z,19Z)/20:5(5Z,8Z,11Z,14Z,17Z)/22:6(4Z,7Z,10Z,13Z,16Z,19Z))  (cytosol)
   Genes: g815_t1

499. Phospholipid: diacylglycerol acyltransferase (22:6(4Z,7Z,10Z,13Z,16Z,19Z)/20:5(5Z,8Z,11Z,14Z,17Z)/22:6(4Z,7Z,10Z,13Z,16Z,19Z))
   1,2-Diacyl-sn-glycerol(22:6(4Z,7Z,10Z,13Z,16Z,19Z)/20:5(5Z,8Z,11Z,14Z,17Z)) + Phosphatidylethanolamine(16:1(9Z)/22:6(4Z,7Z,10Z,13Z,16Z,19Z)) => 1-Acyl-sn-glycero-3-phosphoethanolamine (n-C16:1) + Triacylglycerol (22:6(4Z,7Z,10Z,13Z,16Z,19Z)/20:5(5Z,8Z,11Z,14Z,17Z)/22:6(4Z,7Z,10Z,13Z,16Z,19Z))  (cytosol)
   Genes: g815_t1

500. Phospholipid: diacylglycerol acyltransferase (16:0/20:5(5Z,8Z,11Z,14Z,17Z)/16:0)
   1,2-Diacyl-sn-glycerol(16:0/20:5(5Z,8Z,11Z,14Z,17Z)) + Phosphatidylcholine(16:1(9Z)/16:0) => 1-16:1(9Z)-2-lysophosphatidylcholine + Triacylglycerol (16:0/20:5(5Z,8Z,11Z,14Z,17Z)/16:0)  (cytosol)
   Genes: g815_t1

501. Phospholipid: diacylglycerol acyltransferase (16:0/20:5(5Z,8Z,11Z,14Z,17Z)/16:0)
   1,2-Diacyl-sn-glycerol(16:0/20:5(5Z,8Z,11Z,14Z,17Z)) + Phosphatidylcholine(20:5(5Z,8Z,11Z,14Z,17Z)/16:0) => 1-20:5(5Z,8Z,11Z,14Z,17Z)-2-lysophosphatidylcholine + Triacylglycerol (16:0/20:5(5Z,8Z,11Z,14Z,17Z)/16:0)  (cytosol)
   Genes: g815_t1

502. Phospholipid: diacylglycerol acyltransferase (20:5(5Z,8Z,11Z,14Z,17Z)/20:5(5Z,8Z,11Z,14Z,17Z)/18:2(9Z,12Z))
   1,2-Diacyl-sn-glycerol(20:5(5Z,8Z,11Z,14Z,17Z)/20:5(5Z,8Z,11Z,14Z,17Z)) + Phosphatidylcholine(14:0/18:2(9Z,12Z)) => 1-14:0-2-lysophosphatidylcholine + Triacylglycerol (20:5(5Z,8Z,11Z,14Z,17Z)/20:5(5Z,8Z,11Z,14Z,17Z)/18:2(9Z,12Z))  (cytosol)
   Genes: g815_t1

503. Phospholipid: diacylglycerol acyltransferase (20:5(5Z,8Z,11Z,14Z,17Z)/20:5(5Z,8Z,11Z,14Z,17Z)/18:2(9Z,12Z))
   1,2-Diacyl-sn-glycerol(20:5(5Z,8Z,11Z,14Z,17Z)/20:5(5Z,8Z,11Z,14Z,17Z)) + Phosphatidylcholine(16:0/18:2(9Z,12Z)) => 1-16:0-2-lysophosphatidylcholine + Triacylglycerol (20:5(5Z,8Z,11Z,14Z,17Z)/20:5(5Z,8Z,11Z,14Z,17Z)/18:2(9Z,12Z))  (cytosol)
   Genes: g815_t1

504. Phospholipid: diacylglycerol acyltransferase (20:5(5Z,8Z,11Z,14Z,17Z)/20:5(5Z,8Z,11Z,14Z,17Z)/18:2(9Z,12Z))
   1,2-Diacyl-sn-glycerol(20:5(5Z,8Z,11Z,14Z,17Z)/20:5(5Z,8Z,11Z,14Z,17Z)) + Phosphatidylcholine(18:0/18:2(9Z,12Z)) => 1-18:0-2-lysophosphatidylcholine + Triacylglycerol (20:5(5Z,8Z,11Z,14Z,17Z)/20:5(5Z,8Z,11Z,14Z,17Z)/18:2(9Z,12Z))  (cytosol)
   Genes: g815_t1

505. Phospholipid: diacylglycerol acyltransferase (20:5(5Z,8Z,11Z,14Z,17Z)/20:5(5Z,8Z,11Z,14Z,17Z)/18:2(9Z,12Z))
   1,2-Diacyl-sn-glycerol(20:5(5Z,8Z,11Z,14Z,17Z)/20:5(5Z,8Z,11Z,14Z,17Z)) + Phosphatidylcholine(18:1(9Z)/18:2(9Z,12Z)) => 1-18:1(9Z)-2-lysophosphatidylcholine + Triacylglycerol (20:5(5Z,8Z,11Z,14Z,17Z)/20:5(5Z,8Z,11Z,14Z,17Z)/18:2(9Z,12Z))  (cytosol)
   Genes: g815_t1

506. Phospholipid: diacylglycerol acyltransferase (20:5(5Z,8Z,11Z,14Z,17Z)/20:5(5Z,8Z,11Z,14Z,17Z)/18:2(9Z,12Z))
   1,2-Diacyl-sn-glycerol(20:5(5Z,8Z,11Z,14Z,17Z)/20:5(5Z,8Z,11Z,14Z,17Z)) + Phosphatidylcholine(22:6(4Z,7Z,10Z,13Z,16Z,19Z)/18:2(9Z,12Z)) => 1-22:6(4Z,7Z,10Z,13Z,16Z,19Z)-2-lysophosphatidylcholine + Triacylglycerol (20:5(5Z,8Z,11Z,14Z,17Z)/20:5(5Z,8Z,11Z,14Z,17Z)/18:2(9Z,12Z))  (cytosol)
   Genes: g815_t1

507. Phospholipid: diacylglycerol acyltransferase (22:6(4Z,7Z,10Z,13Z,16Z,19Z)/20:5(5Z,8Z,11Z,14Z,17Z)/22:6(4Z,7Z,10Z,13Z,16Z,19Z))
   1,2-Diacyl-sn-glycerol(22:6(4Z,7Z,10Z,13Z,16Z,19Z)/20:5(5Z,8Z,11Z,14Z,17Z)) + Phosphatidylethanolamine(18:1(9Z)/22:6(4Z,7Z,10Z,13Z,16Z,19Z)) => 1-Acyl-sn-glycero-3-phosphoethanolamine (n-C18:1) + Triacylglycerol (22:6(4Z,7Z,10Z,13Z,16Z,19Z)/20:5(5Z,8Z,11Z,14Z,17Z)/22:6(4Z,7Z,10Z,13Z,16Z,19Z))  (cytosol)
   Genes: g815_t1

508. Phospholipid: diacylglycerol acyltransferase (16:0/16:1(9Z)/16:1(9Z))
   1,2-Diacyl-sn-glycerol(16:0/16:1(9Z)) + Phosphatidylcholine(16:1(9Z)/16:1(9Z)) => 1-16:1(9Z)-2-lysophosphatidylcholine + Triacylglycerol (16:0/16:1(9Z)/16:1(9Z))  (cytosol)
   Genes: g815_t1

509. Phospholipid: diacylglycerol acyltransferase (16:0/16:1(9Z)/16:1(9Z))
   1,2-Diacyl-sn-glycerol(16:0/16:1(9Z)) + Phosphatidylcholine(20:5(5Z,8Z,11Z,14Z,17Z)/16:1(9Z)) => 1-20:5(5Z,8Z,11Z,14Z,17Z)-2-lysophosphatidylcholine + Triacylglycerol (16:0/16:1(9Z)/16:1(9Z))  (cytosol)
   Genes: g815_t1

510. Phospholipid: diacylglycerol acyltransferase (20:5(5Z,8Z,11Z,14Z,17Z)/20:5(5Z,8Z,11Z,14Z,17Z)/18:2(9Z,12Z))
   1,2-Diacyl-sn-glycerol(20:5(5Z,8Z,11Z,14Z,17Z)/20:5(5Z,8Z,11Z,14Z,17Z)) + Phosphatidylethanolamine(14:0/18:2(9Z,12Z)) => 1-Acyl-sn-glycero-3-phosphoethanolamine (n-C14:0) + Triacylglycerol (20:5(5Z,8Z,11Z,14Z,17Z)/20:5(5Z,8Z,11Z,14Z,17Z)/18:2(9Z,12Z))  (cytosol)
   Genes: g815_t1

511. Phospholipid: diacylglycerol acyltransferase (20:5(5Z,8Z,11Z,14Z,17Z)/20:5(5Z,8Z,11Z,14Z,17Z)/18:2(9Z,12Z))
   1,2-Diacyl-sn-glycerol(20:5(5Z,8Z,11Z,14Z,17Z)/20:5(5Z,8Z,11Z,14Z,17Z)) + Phosphatidylethanolamine(16:0/18:2(9Z,12Z)) => 1-Acyl-sn-glycero-3-phosphoethanolamine (n-C16:0) + Triacylglycerol (20:5(5Z,8Z,11Z,14Z,17Z)/20:5(5Z,8Z,11Z,14Z,17Z)/18:2(9Z,12Z))  (cytosol)
   Genes: g815_t1

512. Phospholipid: diacylglycerol acyltransferase (20:5(5Z,8Z,11Z,14Z,17Z)/20:5(5Z,8Z,11Z,14Z,17Z)/18:2(9Z,12Z))
   1,2-Diacyl-sn-glycerol(20:5(5Z,8Z,11Z,14Z,17Z)/20:5(5Z,8Z,11Z,14Z,17Z)) + Phosphatidylethanolamine(16:1(9Z)/18:2(9Z,12Z)) => 1-Acyl-sn-glycero-3-phosphoethanolamine (n-C16:1) + Triacylglycerol (20:5(5Z,8Z,11Z,14Z,17Z)/20:5(5Z,8Z,11Z,14Z,17Z)/18:2(9Z,12Z))  (cytosol)
   Genes: g815_t1

513. Phospholipid: diacylglycerol acyltransferase (20:5(5Z,8Z,11Z,14Z,17Z)/20:5(5Z,8Z,11Z,14Z,17Z)/18:2(9Z,12Z))
   1,2-Diacyl-sn-glycerol(20:5(5Z,8Z,11Z,14Z,17Z)/20:5(5Z,8Z,11Z,14Z,17Z)) + Phosphatidylethanolamine(18:2(9Z,12Z)/18:2(9Z,12Z)) => 1-18:2(9Z,12Z)-2-lysophosphatidylethanolamine + Triacylglycerol (20:5(5Z,8Z,11Z,14Z,17Z)/20:5(5Z,8Z,11Z,14Z,17Z)/18:2(9Z,12Z))  (cytosol)
   Genes: g815_t1

514. Phospholipid: diacylglycerol acyltransferase (20:5(5Z,8Z,11Z,14Z,17Z)/20:5(5Z,8Z,11Z,14Z,17Z)/18:2(9Z,12Z))
   1,2-Diacyl-sn-glycerol(20:5(5Z,8Z,11Z,14Z,17Z)/20:5(5Z,8Z,11Z,14Z,17Z)) + Phosphatidylethanolamine(18:1(9Z)/18:2(9Z,12Z)) => 1-Acyl-sn-glycero-3-phosphoethanolamine (n-C18:1) + Triacylglycerol (20:5(5Z,8Z,11Z,14Z,17Z)/20:5(5Z,8Z,11Z,14Z,17Z)/18:2(9Z,12Z))  (cytosol)
   Genes: g815_t1

515. Phospholipid: diacylglycerol acyltransferase (20:5(5Z,8Z,11Z,14Z,17Z)/20:5(5Z,8Z,11Z,14Z,17Z)/18:2(9Z,12Z))
   1,2-Diacyl-sn-glycerol(20:5(5Z,8Z,11Z,14Z,17Z)/20:5(5Z,8Z,11Z,14Z,17Z)) + Phosphatidylethanolamine(22:6(4Z,7Z,10Z,13Z,16Z,19Z)/18:2(9Z,12Z)) => 1-22:6(4Z,7Z,10Z,13Z,16Z,19Z)-2-lysophosphatidylethanolamine + Triacylglycerol (20:5(5Z,8Z,11Z,14Z,17Z)/20:5(5Z,8Z,11Z,14Z,17Z)/18:2(9Z,12Z))  (cytosol)
   Genes: g815_t1

516. Phospholipid: diacylglycerol acyltransferase (20:5(5Z,8Z,11Z,14Z,17Z)/20:5(5Z,8Z,11Z,14Z,17Z)/18:3(6Z,9Z,12Z))
   1,2-Diacyl-sn-glycerol(20:5(5Z,8Z,11Z,14Z,17Z)/20:5(5Z,8Z,11Z,14Z,17Z)) + Phosphatidylcholine(14:0/18:3(6Z,9Z,12Z)) => 1-14:0-2-lysophosphatidylcholine + Triacylglycerol (20:5(5Z,8Z,11Z,14Z,17Z)/20:5(5Z,8Z,11Z,14Z,17Z)/18:3(6Z,9Z,12Z))  (cytosol)
   Genes: g815_t1

517. Phospholipid: diacylglycerol acyltransferase (20:5(5Z,8Z,11Z,14Z,17Z)/20:5(5Z,8Z,11Z,14Z,17Z)/18:3(6Z,9Z,12Z))
   1,2-Diacyl-sn-glycerol(20:5(5Z,8Z,11Z,14Z,17Z)/20:5(5Z,8Z,11Z,14Z,17Z)) + Phosphatidylcholine(16:0/18:3(6Z,9Z,12Z)) => 1-16:0-2-lysophosphatidylcholine + Triacylglycerol (20:5(5Z,8Z,11Z,14Z,17Z)/20:5(5Z,8Z,11Z,14Z,17Z)/18:3(6Z,9Z,12Z))  (cytosol)
   Genes: g815_t1

518. Phospholipid: diacylglycerol acyltransferase (14:0/20:5(5Z,8Z,11Z,14Z,17Z)/20:5(5Z,8Z,11Z,14Z,17Z))
   1,2-Diacyl-sn-glycerol(14:0/20:5(5Z,8Z,11Z,14Z,17Z)) + Phosphatidylcholine(20:5(5Z,8Z,11Z,14Z,17Z)/20:5(5Z,8Z,11Z,14Z,17Z)) => 1-20:5(5Z,8Z,11Z,14Z,17Z)-2-lysophosphatidylcholine + Triacylglycerol (14:0/20:5(5Z,8Z,11Z,14Z,17Z)/20:5(5Z,8Z,11Z,14Z,17Z))  (cytosol)
   Genes: g815_t1

519. Phospholipid: diacylglycerol acyltransferase (20:5(5Z,8Z,11Z,14Z,17Z)/20:5(5Z,8Z,11Z,14Z,17Z)/18:3(6Z,9Z,12Z))
   1,2-Diacyl-sn-glycerol(20:5(5Z,8Z,11Z,14Z,17Z)/20:5(5Z,8Z,11Z,14Z,17Z)) + Phosphatidylcholine(18:0/18:3(6Z,9Z,12Z)) => 1-18:0-2-lysophosphatidylcholine + Triacylglycerol (20:5(5Z,8Z,11Z,14Z,17Z)/20:5(5Z,8Z,11Z,14Z,17Z)/18:3(6Z,9Z,12Z))  (cytosol)
   Genes: g815_t1

520. Phospholipid: diacylglycerol acyltransferase (20:5(5Z,8Z,11Z,14Z,17Z)/20:5(5Z,8Z,11Z,14Z,17Z)/18:3(6Z,9Z,12Z))
   1,2-Diacyl-sn-glycerol(20:5(5Z,8Z,11Z,14Z,17Z)/20:5(5Z,8Z,11Z,14Z,17Z)) + Phosphatidylcholine(18:1(9Z)/18:3(6Z,9Z,12Z)) => 1-18:1(9Z)-2-lysophosphatidylcholine + Triacylglycerol (20:5(5Z,8Z,11Z,14Z,17Z)/20:5(5Z,8Z,11Z,14Z,17Z)/18:3(6Z,9Z,12Z))  (cytosol)
   Genes: g815_t1

521. Phospholipid: diacylglycerol acyltransferase (20:5(5Z,8Z,11Z,14Z,17Z)/20:5(5Z,8Z,11Z,14Z,17Z)/18:3(6Z,9Z,12Z))
   1,2-Diacyl-sn-glycerol(20:5(5Z,8Z,11Z,14Z,17Z)/20:5(5Z,8Z,11Z,14Z,17Z)) + Phosphatidylcholine(22:6(4Z,7Z,10Z,13Z,16Z,19Z)/18:3(6Z,9Z,12Z)) => 1-22:6(4Z,7Z,10Z,13Z,16Z,19Z)-2-lysophosphatidylcholine + Triacylglycerol (20:5(5Z,8Z,11Z,14Z,17Z)/20:5(5Z,8Z,11Z,14Z,17Z)/18:3(6Z,9Z,12Z))  (cytosol)
   Genes: g815_t1

522. Phospholipid: diacylglycerol acyltransferase (14:0/20:5(5Z,8Z,11Z,14Z,17Z)/20:5(5Z,8Z,11Z,14Z,17Z))
   1,2-Diacyl-sn-glycerol(14:0/20:5(5Z,8Z,11Z,14Z,17Z)) + Phosphatidylethanolamine(20:5(5Z,8Z,11Z,14Z,17Z)/20:5(5Z,8Z,11Z,14Z,17Z)) => 1-20:5(5Z,8Z,11Z,14Z,17Z)-2-lysophosphatidylethanolamine + Triacylglycerol (14:0/20:5(5Z,8Z,11Z,14Z,17Z)/20:5(5Z,8Z,11Z,14Z,17Z))  (cytosol)
   Genes: g815_t1

523. Phospholipid: diacylglycerol acyltransferase (22:6(4Z,7Z,10Z,13Z,16Z,19Z)/20:5(5Z,8Z,11Z,14Z,17Z)/22:6(4Z,7Z,10Z,13Z,16Z,19Z))
   1,2-Diacyl-sn-glycerol(22:6(4Z,7Z,10Z,13Z,16Z,19Z)/20:5(5Z,8Z,11Z,14Z,17Z)) + Phosphatidylethanolamine(22:6(4Z,7Z,10Z,13Z,16Z,19Z)/22:6(4Z,7Z,10Z,13Z,16Z,19Z)) => 1-22:6(4Z,7Z,10Z,13Z,16Z,19Z)-2-lysophosphatidylethanolamine + Triacylglycerol (22:6(4Z,7Z,10Z,13Z,16Z,19Z)/20:5(5Z,8Z,11Z,14Z,17Z)/22:6(4Z,7Z,10Z,13Z,16Z,19Z))  (cytosol)
   Genes: g815_t1

524. Phospholipid: diacylglycerol acyltransferase (18:1(9Z)/20:5(5Z,8Z,11Z,14Z,17Z)/20:5(5Z,8Z,11Z,14Z,17Z))
   1,2-Diacyl-sn-glycerol(18:1(9Z)/20:5(5Z,8Z,11Z,14Z,17Z)) + Phosphatidylcholine(14:0/20:5(5Z,8Z,11Z,14Z,17Z)) => 1-14:0-2-lysophosphatidylcholine + Triacylglycerol (18:1(9Z)/20:5(5Z,8Z,11Z,14Z,17Z)/20:5(5Z,8Z,11Z,14Z,17Z))  (cytosol)
   Genes: g815_t1

525. Phospholipid: diacylglycerol acyltransferase (20:5(5Z,8Z,11Z,14Z,17Z)/20:5(5Z,8Z,11Z,14Z,17Z)/18:3(6Z,9Z,12Z))
   1,2-Diacyl-sn-glycerol(20:5(5Z,8Z,11Z,14Z,17Z)/20:5(5Z,8Z,11Z,14Z,17Z)) + Phosphatidylethanolamine(14:0/18:3(6Z,9Z,12Z)) => 1-Acyl-sn-glycero-3-phosphoethanolamine (n-C14:0) + Triacylglycerol (20:5(5Z,8Z,11Z,14Z,17Z)/20:5(5Z,8Z,11Z,14Z,17Z)/18:3(6Z,9Z,12Z))  (cytosol)
   Genes: g815_t1

526. Phospholipid: diacylglycerol acyltransferase (20:5(5Z,8Z,11Z,14Z,17Z)/20:5(5Z,8Z,11Z,14Z,17Z)/18:3(6Z,9Z,12Z))
   1,2-Diacyl-sn-glycerol(20:5(5Z,8Z,11Z,14Z,17Z)/20:5(5Z,8Z,11Z,14Z,17Z)) + Phosphatidylethanolamine(16:0/18:3(6Z,9Z,12Z)) => 1-Acyl-sn-glycero-3-phosphoethanolamine (n-C16:0) + Triacylglycerol (20:5(5Z,8Z,11Z,14Z,17Z)/20:5(5Z,8Z,11Z,14Z,17Z)/18:3(6Z,9Z,12Z))  (cytosol)
   Genes: g815_t1

527. Phospholipid: diacylglycerol acyltransferase (20:5(5Z,8Z,11Z,14Z,17Z)/20:5(5Z,8Z,11Z,14Z,17Z)/18:3(6Z,9Z,12Z))
   1,2-Diacyl-sn-glycerol(20:5(5Z,8Z,11Z,14Z,17Z)/20:5(5Z,8Z,11Z,14Z,17Z)) + Phosphatidylethanolamine(16:1(9Z)/18:3(6Z,9Z,12Z)) => 1-Acyl-sn-glycero-3-phosphoethanolamine (n-C16:1) + Triacylglycerol (20:5(5Z,8Z,11Z,14Z,17Z)/20:5(5Z,8Z,11Z,14Z,17Z)/18:3(6Z,9Z,12Z))  (cytosol)
   Genes: g815_t1

528. Phospholipid: diacylglycerol acyltransferase (18:1(9Z)/20:5(5Z,8Z,11Z,14Z,17Z)/20:5(5Z,8Z,11Z,14Z,17Z))
   1,2-Diacyl-sn-glycerol(18:1(9Z)/20:5(5Z,8Z,11Z,14Z,17Z)) + Phosphatidylcholine(16:0/20:5(5Z,8Z,11Z,14Z,17Z)) => 1-16:0-2-lysophosphatidylcholine + Triacylglycerol (18:1(9Z)/20:5(5Z,8Z,11Z,14Z,17Z)/20:5(5Z,8Z,11Z,14Z,17Z))  (cytosol)
   Genes: g815_t1

529. Phospholipid: diacylglycerol acyltransferase (22:6(4Z,7Z,10Z,13Z,16Z,19Z)/20:5(5Z,8Z,11Z,14Z,17Z)/22:6(4Z,7Z,10Z,13Z,16Z,19Z))
   1,2-Diacyl-sn-glycerol(22:6(4Z,7Z,10Z,13Z,16Z,19Z)/20:5(5Z,8Z,11Z,14Z,17Z)) + Phosphatidylethanolamine(18:2(9Z,12Z)/22:6(4Z,7Z,10Z,13Z,16Z,19Z)) => 1-18:2(9Z,12Z)-2-lysophosphatidylethanolamine + Triacylglycerol (22:6(4Z,7Z,10Z,13Z,16Z,19Z)/20:5(5Z,8Z,11Z,14Z,17Z)/22:6(4Z,7Z,10Z,13Z,16Z,19Z))  (cytosol)
   Genes: g815_t1

530. Phospholipid: diacylglycerol acyltransferase (20:5(5Z,8Z,11Z,14Z,17Z)/20:5(5Z,8Z,11Z,14Z,17Z)/18:3(6Z,9Z,12Z))
   1,2-Diacyl-sn-glycerol(20:5(5Z,8Z,11Z,14Z,17Z)/20:5(5Z,8Z,11Z,14Z,17Z)) + Phosphatidylethanolamine(18:2(9Z,12Z)/18:3(6Z,9Z,12Z)) => 1-18:2(9Z,12Z)-2-lysophosphatidylethanolamine + Triacylglycerol (20:5(5Z,8Z,11Z,14Z,17Z)/20:5(5Z,8Z,11Z,14Z,17Z)/18:3(6Z,9Z,12Z))  (cytosol)
   Genes: g815_t1

531. Phospholipid: diacylglycerol acyltransferase (20:5(5Z,8Z,11Z,14Z,17Z)/20:5(5Z,8Z,11Z,14Z,17Z)/18:3(6Z,9Z,12Z))
   1,2-Diacyl-sn-glycerol(20:5(5Z,8Z,11Z,14Z,17Z)/20:5(5Z,8Z,11Z,14Z,17Z)) + Phosphatidylethanolamine(18:1(9Z)/18:3(6Z,9Z,12Z)) => 1-Acyl-sn-glycero-3-phosphoethanolamine (n-C18:1) + Triacylglycerol (20:5(5Z,8Z,11Z,14Z,17Z)/20:5(5Z,8Z,11Z,14Z,17Z)/18:3(6Z,9Z,12Z))  (cytosol)
   Genes: g815_t1

532. Phospholipid: diacylglycerol acyltransferase (20:5(5Z,8Z,11Z,14Z,17Z)/20:5(5Z,8Z,11Z,14Z,17Z)/18:3(6Z,9Z,12Z))
   1,2-Diacyl-sn-glycerol(20:5(5Z,8Z,11Z,14Z,17Z)/20:5(5Z,8Z,11Z,14Z,17Z)) + Phosphatidylethanolamine(22:6(4Z,7Z,10Z,13Z,16Z,19Z)/18:3(6Z,9Z,12Z)) => 1-22:6(4Z,7Z,10Z,13Z,16Z,19Z)-2-lysophosphatidylethanolamine + Triacylglycerol (20:5(5Z,8Z,11Z,14Z,17Z)/20:5(5Z,8Z,11Z,14Z,17Z)/18:3(6Z,9Z,12Z))  (cytosol)
   Genes: g815_t1

533. Phospholipid: diacylglycerol acyltransferase (20:5(5Z,8Z,11Z,14Z,17Z)/20:5(5Z,8Z,11Z,14Z,17Z)/22:6(4Z,7Z,10Z,13Z,16Z,19Z))
   1,2-Diacyl-sn-glycerol(20:5(5Z,8Z,11Z,14Z,17Z)/20:5(5Z,8Z,11Z,14Z,17Z)) + Phosphatidylcholine(14:0/22:6(4Z,7Z,10Z,13Z,16Z,19Z)) => 1-14:0-2-lysophosphatidylcholine + Triacylglycerol (20:5(5Z,8Z,11Z,14Z,17Z)/20:5(5Z,8Z,11Z,14Z,17Z)/22:6(4Z,7Z,10Z,13Z,16Z,19Z))  (cytosol)
   Genes: g815_t1

534. Phospholipid: diacylglycerol acyltransferase (20:5(5Z,8Z,11Z,14Z,17Z)/20:5(5Z,8Z,11Z,14Z,17Z)/22:6(4Z,7Z,10Z,13Z,16Z,19Z))
   1,2-Diacyl-sn-glycerol(20:5(5Z,8Z,11Z,14Z,17Z)/20:5(5Z,8Z,11Z,14Z,17Z)) + Phosphatidylcholine(16:0/22:6(4Z,7Z,10Z,13Z,16Z,19Z)) => 1-16:0-2-lysophosphatidylcholine + Triacylglycerol (20:5(5Z,8Z,11Z,14Z,17Z)/20:5(5Z,8Z,11Z,14Z,17Z)/22:6(4Z,7Z,10Z,13Z,16Z,19Z))  (cytosol)
   Genes: g815_t1

535. Phospholipid: diacylglycerol acyltransferase (18:1(9Z)/20:5(5Z,8Z,11Z,14Z,17Z)/20:5(5Z,8Z,11Z,14Z,17Z))
   1,2-Diacyl-sn-glycerol(18:1(9Z)/20:5(5Z,8Z,11Z,14Z,17Z)) + Phosphatidylcholine(18:0/20:5(5Z,8Z,11Z,14Z,17Z)) => 1-18:0-2-lysophosphatidylcholine + Triacylglycerol (18:1(9Z)/20:5(5Z,8Z,11Z,14Z,17Z)/20:5(5Z,8Z,11Z,14Z,17Z))  (cytosol)
   Genes: g815_t1

536. Phospholipid: diacylglycerol acyltransferase (18:1(9Z)/20:5(5Z,8Z,11Z,14Z,17Z)/20:5(5Z,8Z,11Z,14Z,17Z))
   1,2-Diacyl-sn-glycerol(18:1(9Z)/20:5(5Z,8Z,11Z,14Z,17Z)) + Phosphatidylcholine(18:1(9Z)/20:5(5Z,8Z,11Z,14Z,17Z)) => 1-18:1(9Z)-2-lysophosphatidylcholine + Triacylglycerol (18:1(9Z)/20:5(5Z,8Z,11Z,14Z,17Z)/20:5(5Z,8Z,11Z,14Z,17Z))  (cytosol)
   Genes: g815_t1

537. Phospholipid: diacylglycerol acyltransferase (18:1(9Z)/20:5(5Z,8Z,11Z,14Z,17Z)/20:5(5Z,8Z,11Z,14Z,17Z))
   1,2-Diacyl-sn-glycerol(18:1(9Z)/20:5(5Z,8Z,11Z,14Z,17Z)) + Phosphatidylcholine(22:6(4Z,7Z,10Z,13Z,16Z,19Z)/20:5(5Z,8Z,11Z,14Z,17Z)) => 1-22:6(4Z,7Z,10Z,13Z,16Z,19Z)-2-lysophosphatidylcholine + Triacylglycerol (18:1(9Z)/20:5(5Z,8Z,11Z,14Z,17Z)/20:5(5Z,8Z,11Z,14Z,17Z))  (cytosol)
   Genes: g815_t1

538. Phospholipid: diacylglycerol acyltransferase (20:5(5Z,8Z,11Z,14Z,17Z)/20:5(5Z,8Z,11Z,14Z,17Z)/22:6(4Z,7Z,10Z,13Z,16Z,19Z))
   1,2-Diacyl-sn-glycerol(20:5(5Z,8Z,11Z,14Z,17Z)/20:5(5Z,8Z,11Z,14Z,17Z)) + Phosphatidylcholine(18:0/22:6(4Z,7Z,10Z,13Z,16Z,19Z)) => 1-18:0-2-lysophosphatidylcholine + Triacylglycerol (20:5(5Z,8Z,11Z,14Z,17Z)/20:5(5Z,8Z,11Z,14Z,17Z)/22:6(4Z,7Z,10Z,13Z,16Z,19Z))  (cytosol)
   Genes: g815_t1

539. Phospholipid: diacylglycerol acyltransferase (20:5(5Z,8Z,11Z,14Z,17Z)/20:5(5Z,8Z,11Z,14Z,17Z)/22:6(4Z,7Z,10Z,13Z,16Z,19Z))
   1,2-Diacyl-sn-glycerol(20:5(5Z,8Z,11Z,14Z,17Z)/20:5(5Z,8Z,11Z,14Z,17Z)) + Phosphatidylcholine(18:1(9Z)/22:6(4Z,7Z,10Z,13Z,16Z,19Z)) => 1-18:1(9Z)-2-lysophosphatidylcholine + Triacylglycerol (20:5(5Z,8Z,11Z,14Z,17Z)/20:5(5Z,8Z,11Z,14Z,17Z)/22:6(4Z,7Z,10Z,13Z,16Z,19Z))  (cytosol)
   Genes: g815_t1

540. Phospholipid: diacylglycerol acyltransferase (18:1(9Z)/20:5(5Z,8Z,11Z,14Z,17Z)/20:5(5Z,8Z,11Z,14Z,17Z))
   1,2-Diacyl-sn-glycerol(18:1(9Z)/20:5(5Z,8Z,11Z,14Z,17Z)) + Phosphatidylethanolamine(14:0/20:5(5Z,8Z,11Z,14Z,17Z)) => 1-Acyl-sn-glycero-3-phosphoethanolamine (n-C14:0) + Triacylglycerol (18:1(9Z)/20:5(5Z,8Z,11Z,14Z,17Z)/20:5(5Z,8Z,11Z,14Z,17Z))  (cytosol)
   Genes: g815_t1

541. Phospholipid: diacylglycerol acyltransferase (18:1(9Z)/20:5(5Z,8Z,11Z,14Z,17Z)/20:5(5Z,8Z,11Z,14Z,17Z))
   1,2-Diacyl-sn-glycerol(18:1(9Z)/20:5(5Z,8Z,11Z,14Z,17Z)) + Phosphatidylethanolamine(16:0/20:5(5Z,8Z,11Z,14Z,17Z)) => 1-Acyl-sn-glycero-3-phosphoethanolamine (n-C16:0) + Triacylglycerol (18:1(9Z)/20:5(5Z,8Z,11Z,14Z,17Z)/20:5(5Z,8Z,11Z,14Z,17Z))  (cytosol)
   Genes: g815_t1

542. Phospholipid: diacylglycerol acyltransferase (18:1(9Z)/20:5(5Z,8Z,11Z,14Z,17Z)/20:5(5Z,8Z,11Z,14Z,17Z))
   1,2-Diacyl-sn-glycerol(18:1(9Z)/20:5(5Z,8Z,11Z,14Z,17Z)) + Phosphatidylethanolamine(16:1(9Z)/20:5(5Z,8Z,11Z,14Z,17Z)) => 1-Acyl-sn-glycero-3-phosphoethanolamine (n-C16:1) + Triacylglycerol (18:1(9Z)/20:5(5Z,8Z,11Z,14Z,17Z)/20:5(5Z,8Z,11Z,14Z,17Z))  (cytosol)
   Genes: g815_t1

543. Phospholipid: diacylglycerol acyltransferase (20:5(5Z,8Z,11Z,14Z,17Z)/20:5(5Z,8Z,11Z,14Z,17Z)/22:6(4Z,7Z,10Z,13Z,16Z,19Z))
   1,2-Diacyl-sn-glycerol(20:5(5Z,8Z,11Z,14Z,17Z)/20:5(5Z,8Z,11Z,14Z,17Z)) + Phosphatidylcholine(22:6(4Z,7Z,10Z,13Z,16Z,19Z)/22:6(4Z,7Z,10Z,13Z,16Z,19Z)) => 1-22:6(4Z,7Z,10Z,13Z,16Z,19Z)-2-lysophosphatidylcholine + Triacylglycerol (20:5(5Z,8Z,11Z,14Z,17Z)/20:5(5Z,8Z,11Z,14Z,17Z)/22:6(4Z,7Z,10Z,13Z,16Z,19Z))  (cytosol)
   Genes: g815_t1

544. Phospholipid: diacylglycerol acyltransferase (18:1(9Z)/20:5(5Z,8Z,11Z,14Z,17Z)/20:5(5Z,8Z,11Z,14Z,17Z))
   1,2-Diacyl-sn-glycerol(18:1(9Z)/20:5(5Z,8Z,11Z,14Z,17Z)) + Phosphatidylethanolamine(18:1(9Z)/20:5(5Z,8Z,11Z,14Z,17Z)) => 1-Acyl-sn-glycero-3-phosphoethanolamine (n-C18:1) + Triacylglycerol (18:1(9Z)/20:5(5Z,8Z,11Z,14Z,17Z)/20:5(5Z,8Z,11Z,14Z,17Z))  (cytosol)
   Genes: g815_t1

545. Phospholipid: diacylglycerol acyltransferase (18:1(9Z)/20:5(5Z,8Z,11Z,14Z,17Z)/20:5(5Z,8Z,11Z,14Z,17Z))
   1,2-Diacyl-sn-glycerol(18:1(9Z)/20:5(5Z,8Z,11Z,14Z,17Z)) + Phosphatidylethanolamine(22:6(4Z,7Z,10Z,13Z,16Z,19Z)/20:5(5Z,8Z,11Z,14Z,17Z)) => 1-22:6(4Z,7Z,10Z,13Z,16Z,19Z)-2-lysophosphatidylethanolamine + Triacylglycerol (18:1(9Z)/20:5(5Z,8Z,11Z,14Z,17Z)/20:5(5Z,8Z,11Z,14Z,17Z))  (cytosol)
   Genes: g815_t1

546. Phospholipid: diacylglycerol acyltransferase (20:5(5Z,8Z,11Z,14Z,17Z)/20:5(5Z,8Z,11Z,14Z,17Z)/22:6(4Z,7Z,10Z,13Z,16Z,19Z))
   1,2-Diacyl-sn-glycerol(20:5(5Z,8Z,11Z,14Z,17Z)/20:5(5Z,8Z,11Z,14Z,17Z)) + Phosphatidylethanolamine(14:0/22:6(4Z,7Z,10Z,13Z,16Z,19Z)) => 1-Acyl-sn-glycero-3-phosphoethanolamine (n-C14:0) + Triacylglycerol (20:5(5Z,8Z,11Z,14Z,17Z)/20:5(5Z,8Z,11Z,14Z,17Z)/22:6(4Z,7Z,10Z,13Z,16Z,19Z))  (cytosol)
   Genes: g815_t1

547. Phospholipid: diacylglycerol acyltransferase (20:5(5Z,8Z,11Z,14Z,17Z)/20:5(5Z,8Z,11Z,14Z,17Z)/22:6(4Z,7Z,10Z,13Z,16Z,19Z))
   1,2-Diacyl-sn-glycerol(20:5(5Z,8Z,11Z,14Z,17Z)/20:5(5Z,8Z,11Z,14Z,17Z)) + Phosphatidylethanolamine(16:0/22:6(4Z,7Z,10Z,13Z,16Z,19Z)) => 1-Acyl-sn-glycero-3-phosphoethanolamine (n-C16:0) + Triacylglycerol (20:5(5Z,8Z,11Z,14Z,17Z)/20:5(5Z,8Z,11Z,14Z,17Z)/22:6(4Z,7Z,10Z,13Z,16Z,19Z))  (cytosol)
   Genes: g815_t1

548. Phospholipid: diacylglycerol acyltransferase (20:5(5Z,8Z,11Z,14Z,17Z)/20:5(5Z,8Z,11Z,14Z,17Z)/22:6(4Z,7Z,10Z,13Z,16Z,19Z))
   1,2-Diacyl-sn-glycerol(20:5(5Z,8Z,11Z,14Z,17Z)/20:5(5Z,8Z,11Z,14Z,17Z)) + Phosphatidylethanolamine(16:1(9Z)/22:6(4Z,7Z,10Z,13Z,16Z,19Z)) => 1-Acyl-sn-glycero-3-phosphoethanolamine (n-C16:1) + Triacylglycerol (20:5(5Z,8Z,11Z,14Z,17Z)/20:5(5Z,8Z,11Z,14Z,17Z)/22:6(4Z,7Z,10Z,13Z,16Z,19Z))  (cytosol)
   Genes: g815_t1

549. Phospholipid: diacylglycerol acyltransferase (20:5(5Z,8Z,11Z,14Z,17Z)/20:5(5Z,8Z,11Z,14Z,17Z)/22:6(4Z,7Z,10Z,13Z,16Z,19Z))
   1,2-Diacyl-sn-glycerol(20:5(5Z,8Z,11Z,14Z,17Z)/20:5(5Z,8Z,11Z,14Z,17Z)) + Phosphatidylethanolamine(18:1(9Z)/22:6(4Z,7Z,10Z,13Z,16Z,19Z)) => 1-Acyl-sn-glycero-3-phosphoethanolamine (n-C18:1) + Triacylglycerol (20:5(5Z,8Z,11Z,14Z,17Z)/20:5(5Z,8Z,11Z,14Z,17Z)/22:6(4Z,7Z,10Z,13Z,16Z,19Z))  (cytosol)
   Genes: g815_t1

550. Phospholipid: diacylglycerol acyltransferase (20:5(5Z,8Z,11Z,14Z,17Z)/20:5(5Z,8Z,11Z,14Z,17Z)/22:6(4Z,7Z,10Z,13Z,16Z,19Z))
   1,2-Diacyl-sn-glycerol(20:5(5Z,8Z,11Z,14Z,17Z)/20:5(5Z,8Z,11Z,14Z,17Z)) + Phosphatidylethanolamine(22:6(4Z,7Z,10Z,13Z,16Z,19Z)/22:6(4Z,7Z,10Z,13Z,16Z,19Z)) => 1-22:6(4Z,7Z,10Z,13Z,16Z,19Z)-2-lysophosphatidylethanolamine + Triacylglycerol (20:5(5Z,8Z,11Z,14Z,17Z)/20:5(5Z,8Z,11Z,14Z,17Z)/22:6(4Z,7Z,10Z,13Z,16Z,19Z))  (cytosol)
   Genes: g815_t1

551. Phospholipid: diacylglycerol acyltransferase (20:5(5Z,8Z,11Z,14Z,17Z)/20:5(5Z,8Z,11Z,14Z,17Z)/22:6(4Z,7Z,10Z,13Z,16Z,19Z))
   1,2-Diacyl-sn-glycerol(20:5(5Z,8Z,11Z,14Z,17Z)/20:5(5Z,8Z,11Z,14Z,17Z)) + Phosphatidylethanolamine(18:2(9Z,12Z)/22:6(4Z,7Z,10Z,13Z,16Z,19Z)) => 1-18:2(9Z,12Z)-2-lysophosphatidylethanolamine + Triacylglycerol (20:5(5Z,8Z,11Z,14Z,17Z)/20:5(5Z,8Z,11Z,14Z,17Z)/22:6(4Z,7Z,10Z,13Z,16Z,19Z))  (cytosol)
   Genes: g815_t1

Subsystem: Triacylglycerol biosynthesis